Organism: Crossiella cryophila. Proteins placed by automatic annotation (unreviewed entries).

Sub-pathway: 2-hydroxy-3-oxobutyl phosphate from D-ribulose 5-phosphate
Step 1 of 1: 3,4-dihydroxy-2-butanone-4-phosphate synthase (EC 4.1.99.12); GTP cyclohydrolase II (EC 3.5.4.25). Genes: ribBA (HNR67_006971, A0A7W7CJD4)
  D-ribulose 5-phosphate = (2S)-2-hydroxy-3-oxobutyl phosphate + formate + H(+) [RHEA:18457]
  GTP + 4 H2O = 2,5-diamino-6-hydroxy-4-(5-phosphoribosylamino)-pyrimidine + formate + 2 phosphate + 3 H(+) [RHEA:23704]

Sub-pathway: 5-amino-6-(D-ribitylamino)uracil from GTP
Step 1 of 4: GTP cyclohydrolase II (EC 3.5.4.25). Genes: ribA (HNR67_004283, A0A7W7CBR0), ribA (HNR67_004077, A0A7W7CEA9)
  GTP + 4 H2O = 2,5-diamino-6-hydroxy-4-(5-phosphoribosylamino)-pyrimidine + formate + 2 phosphate + 3 H(+) [RHEA:23704]
Step 2 of 4: diaminohydroxyphosphoribosylaminopyrimidine deaminase (EC 3.5.4.26); 5-amino-6-(5-phosphoribosylamino)uracil reductase (EC 1.1.1.193). Genes: HNR67_006973 (A0A7W7FX81)
  2,5-diamino-6-hydroxy-4-(5-phosphoribosylamino)-pyrimidine + H2O + H(+) = 5-amino-6-(5-phospho-D-ribosylamino)uracil + NH4(+) [RHEA:21868]
  5-amino-6-(5-phospho-D-ribitylamino)uracil + NADP(+) = 5-amino-6-(5-phospho-D-ribosylamino)uracil + NADPH + H(+) [RHEA:17845]

Sub-pathway: riboflavin from 2-hydroxy-3-oxobutyl phosphate and 5-amino-6-(D-ribitylamino)uracil
Step 1 of 2: 6,7-dimethyl-8-ribityllumazine synthase (EC 2.5.1.78). Genes: ribH (HNR67_006970, A0A7W7CH45)
  (2S)-2-hydroxy-3-oxobutyl phosphate + 5-amino-6-(D-ribitylamino)uracil = 6,7-dimethyl-8-(1-D-ribityl)lumazine + phosphate + 2 H2O + H(+) [RHEA:26152]

Not placed at a step:
Other members. Genes: HNR67_005547 (A0A7W7CH67)

Pathway: riboflavin biosynthesis (cofactor biosynthesis) in Crossiella cryophila.
